Chromatin organisation
Quercus lobata, MapMan bin assignment (PLAZA 5.0)

Identifier: 12
Child terms with annotated genes: Chromatin organisation > chromatin structure (66); Chromatin organisation > histone chaperone activities (26); Chromatin organisation > post-translational histone modification (174); Chromatin organisation > nucleosome remodeling (95); Chromatin organisation > DNA methylation (104); Chromatin organisation > organelle machinery (5)

Chromatin organisation > chromatin structure (66):
HMGB5, HTB4, LOC115950670, LOC115952997, LOC115953000, LOC115955576, LOC115957491, LOC115957555, LOC115967365, LOC115970697, LOC115971943, LOC115972003, LOC115972560, LOC115974570, LOC115975014, LOC115975326, LOC115980620, LOC115980930, LOC115981517, LOC115987630, LOC115987638, LOC115991808, LOC115992166, LOC115993909, QL01p000468,
QL01p000554, QL01p005733, QL01p005737, QL01p005815, QL01p005824, QL01p008631, QL01p032936, QL01p034552, QL02p010889, QL02p014787, QL02p087065, QL02p097747, QL02p097750, QL03p002910, QL03p003533, QL03p004110, QL03p011660, QL03p021686, QL04p081392, QL05p010493, QL05p010529, QL05p043400, QL05p043435, QL05p043444, QL05p077189,
QL06p024828, QL06p033701, QL06p047903, QL06p048178, QL07p047200, QL07p047291, QL07p047320, QL08p000529, QL08p057501, QL08p057506, QL08p059087, QL10p002064, QL10p002094, QL93p0073_1297, QL93p1880_0011, RAT5

Chromatin organisation > histone chaperone activities (26):
- QL02p062331
- LOC115994552 (Tetratricopeptide repeat (TPR)-like superfamily protein)
- QL93p0284_0007
- QL10p016583
- LOC115970727 (Tetratricopeptide repeat (TPR)-like superfamily protein)
- QL11p050254
- QL05p011672
- QL01p051710
- MSI1 (Transducin/WD40 repeat-like superfamily protein)
- QL09p047310
- LOC115979616 (FACT complex subunit SPT16-like)
- LOC115991993 (chromatin assembly factor 1 subunit FAS1-like)
- LOC115988357 (nucleosome assembly protein 1;4-like)
- LOC115992760 (WD-40 repeat-containing protein MSI4-like)
- LOC115968871 (FACT complex subunit SPT16-like)
- HMG (high mobility group)
- LOC115976106 (WD-40 repeat-containing protein MSI4-like)
- QL01p012653
- QL01p002834
- QL02p049314
- FAS2 (Transducin/WD40 repeat-like superfamily protein)
- LOC115993627 (histone chaperone ASF1B-like)
- QL08p063032
- LOC115988415 (histone chaperone ASF1B-like)
- LOC115976857 (NAP1-related protein 2-like)
- LOC115991984 (chromatin assembly factor 1 subunit FAS1-like)

Chromatin organisation > post-translational histone modification (174):
SNL4, LOC115959206, LOC115965597, LOC115955508, QL10p043125, LOC115979987, LOC115972314, QL04p003119, LOC115975837, SDG37, LOC115964159, QL07p020095, QL08p013461, QL03p072544, LOC115982258, WDR5B, LOC115959246, QL12p019781, LOC115953034, PKDM7D, QL10p041434, QL02p061258, LOC115987520, QL09p017949, HDA9,
LOC115991978, LOC115977436, LOC115955322, REF6, HOS15, QL06p040854, HASPIN, ARP4, QL06p040039, LOC115993154, QL06p037843, LOC115980101, QL04p068062, JMJD5, QL04p041546, LOC115977244, QL04p000099, QL08p017861, LOC115984353, PRMT4B, QL12p020641, LOC115967465, QL08p034245, LOC115963922, EMF1,
LOC115950898, AUR3, QL02p061371, HDA08, LOC115952710, QL04p072951, LOC115991858, LOC115993701, QL10p043184, QL11p057119, QL09p032394, LOC115979542, QL12p038698, QL02p094348, QL05p081871, LOC115991723, LOC115976954, QL12p037399, QL06p020826, QL01p022252, VRN5, QL03p029707, QL06p032741, QL08p033823, LOC115959555,
LOC115992192, ATXR5, QL01p016023, QL10p022503, QL02p063169, QL11p045401, QL12p009231, LOC115980439, QL08p013465, QL10p043286, QL06p022695, QL03p004909, SDG25, QL06p013123, AL4, QL10p041201, TRB2, LOC115970013, LDL3, MSI1, LOC115986891, LOC115959835, QL03p004917, LOC115960517, SNL2,
QL02p103717, LOC115992365, QL11p026364, QL01p006357, SUVR5, LOC115980044, LOC115990335, QL05p089323, QL09p027767, SRT1, HAC1, QL03p072164, LOC115974747, ATXR6, QL10p027008, LOC115953006, LOC115953865, RING1A, LOC115974283, QL10p065188, QL11p041834, LOC115959977, LOC115971096, QL08p013781, QL07p035606,
LOC115974756, LDL1, SDG35, QL02p003120, QL93p1864_0008, LOC115966299, QL12p033243, QL05p080957, SDG29, LDL2, QL07p025373, ELF6, QL04p060538, LOC115958062, QL02p003467, HSI2, TAF14, QL02p003491, ASHR2, QL04p003123, QL07p019842, QL02p086379, QL06p022355, LOC115981947, QL06p015285,
LOC115971732, QL02p003212, QL01p004191, QL05p071985, LOC115978039, LOC115972002, QL04p061125, QL02p003600, LOC115994764, QL09p023496, FLD, QL04p060529, EML3, HDA2, LOC115991734, SAP18, QL09p039376, HDA6, AUR1, QL01p011839, LOC115991792, HDA05, QL09p008892, LOC115963549

Chromatin organisation > nucleosome remodeling (95):
AN3 ARP4 ARP5 ARP7 ARP8 BRM BSH CHC1 CHR24 CHR5 CHR8 G2484-1 LFR LOC115950690 LOC115953135 LOC115954855 LOC115954867 LOC115955508 LOC115959483 LOC115963387 LOC115964083 LOC115965630 LOC115965697 LOC115967465 LOC115968302
LOC115969642 LOC115970013 LOC115974647 LOC115974878 LOC115975801 LOC115975824 LOC115976301 LOC115976992 LOC115980059 LOC115980073 LOC115986364 LOC115986438 LOC115988319 LOC115989789 LOC115992716 LOC115993802 LOC115994058 LOC115994764 LOC115994783 LUG MBD9 QL01p000485 QL01p000579 QL01p011839 QL01p018031
QL03p029602 QL03p041208 QL03p061451 QL04p034775 QL04p082212 QL05p001473 QL05p001749 QL05p049523 QL06p007127 QL07p003748 QL07p012138 QL07p023509 QL08p039603 QL08p040227 QL08p065069 QL08p065080 QL09p020516 QL09p020526 QL09p044755 QL09p051234 QL10p002118 QL10p002155 QL10p014593 QL10p022421 QL10p038974
QL10p041836 QL11p007061 QL11p013542 QL11p041834 QL11p043332 QL11p043340 QL11p050254 QL11p052022 QL11p052248 QL12p011773 QL12p019533 QL12p030938 QL93p0284_0007 RAD5 RAD54 SEF SWC2 SWI3B SWI3C TAF14

Chromatin organisation > DNA methylation (104):
AGO4, AGO6, CHR1, CMT1, CMT3, DME, DMS11, DRM2, EDM2, EIP9, EMB2788, IDN2, KTF1, LOC115950642, LOC115952730, LOC115952861, LOC115952978, LOC115954428, LOC115954563, LOC115957253, LOC115957795, LOC115957911, LOC115960930, LOC115962288, LOC115962824,
LOC115963274, LOC115963380, LOC115963679, LOC115963743, LOC115963759, LOC115968088, LOC115968880, LOC115971123, LOC115972274, LOC115972326, LOC115974706, LOC115977078, LOC115977459, LOC115978233, LOC115979364, LOC115982073, LOC115982104, LOC115982283, LOC115983974, LOC115986787, LOC115987062, LOC115987731, LOC115987856, LOC115988128, LOC115989743,
LOC115991957, LOC115992492, LOC115995141, MBD02, MBD11, QL01p025615, QL01p025639, QL01p033212, QL01p052795, QL01p053252, QL01p053543, QL02p059886, QL02p075247, QL02p092724, QL03p004227, QL03p049129, QL03p051148, QL03p059565, QL05p010313, QL05p027138, QL06p047188, QL07p031563, QL07p032335, QL08p006916, QL08p006924,
QL08p010601, QL08p010640, QL08p010650, QL08p010686, QL08p010874, QL08p010925, QL08p010959, QL08p011039, QL08p019521, QL08p059729, QL08p060183, QL08p060543, QL09p008790, QL09p008921, QL09p024268, QL09p054073, QL10p036338, QL10p036392, QL11p045305, QL11p045326, QL12p000462, QL12p000477, QL12p041074, QL93p1871_0004, QL93p1877_0028,
RDM1, RDR2, SGS3, SUVH9

Chromatin organisation > organelle machinery (5):
LOC115957699, LOC115971888, LOC115983604, QL03p058139, QL04p066147
